Organism: Roseateles aquatilis. Proteins placed by automatic annotation (unreviewed entries).

Sub-pathway: protein N(6)-(lipoyl)lysine from octanoyl-[acyl-carrier-protein]
Step 1 of 2: lipoyl(octanoyl) transferase (EC 2.3.1.181). Genes: lipB (CDN99_22640, A0A2D0AM75)
  octanoyl-[ACP] + L-lysyl-[protein] = N(6)-octanoyl-L-lysyl-[protein] + holo-[ACP] + H(+) [RHEA:17665]
Step 2 of 2: lipoyl synthase (EC 2.8.1.8). Genes: lipA (CDN99_22645, A0A2D0AM82)
  [[Fe-S] cluster scaffold protein carrying a second [4Fe-4S](2+) cluster] + N(6)-octanoyl-L-lysyl-[protein] + 2 oxidized [2Fe-2S]-[ferredoxin] + 2 S-adenosyl-L-methionine + 4 H(+) = [[Fe-S] cluster scaffold protein] + N(6)-[(R)-dihydrolipoyl]-L-lysyl-[protein] + 4 Fe(3+) + 2 hydrogen sulfide + 2 5'-deoxyadenosine + 2 L-methionine + 2 reduced [2Fe-2S]-[ferredoxin] [RHEA:16585]

Pathway: protein lipoylation via endogenous pathway (protein modification) in Roseateles aquatilis.
